# Fatty acid degradation - Berryella wangjianweii
KEGG pathway bwa00071
Organism: Berryella wangjianweii (Prokaryotes > Bacteria > Actinomycetota > Berryella)
The steps and any description are KEGG's general ones. This genome's genes are matched to them by orthology.
Class: Metabolism > Lipid metabolism

Reactions
* Palmitoyl-CoA => trans-Hexadec-2-enoyl-CoA. Palmitoyl-CoA + FAD <=> trans-Hexadec-2-enoyl-CoA + FADH2 (R01279, EC 1.3.8.7). Catalysed by acyl-CoA dehydrogenase: HLV38_02590.
* Tetradecanoyl-CoA => trans-Tetradec-2-enoyl-CoA. Tetradecanoyl-CoA + FAD <=> trans-Tetradec-2-enoyl-CoA + FADH2 (R03990, EC 1.3.8.7). Catalysed by acyl-CoA dehydrogenase: HLV38_02590.
* Lauroyl-CoA => 2-trans-Dodecenoyl-CoA. Lauroyl-CoA + FAD <=> 2-trans-Dodecenoyl-CoA + FADH2 (R03857, EC 1.3.8.7). Catalysed by acyl-CoA dehydrogenase: HLV38_02590.
* Decanoyl-CoA => trans-Dec-2-enoyl-CoA. Decanoyl-CoA + FAD <=> trans-Dec-2-enoyl-CoA + FADH2 (R04754, EC 1.3.8.7). Catalysed by acyl-CoA dehydrogenase: HLV38_02590.
* Octanoyl-CoA => trans-Oct-2-enoyl-CoA. Octanoyl-CoA + FAD <=> trans-Oct-2-enoyl-CoA + FADH2 (R03777, EC 1.3.8.7). Catalysed by acyl-CoA dehydrogenase: HLV38_02590.
* Hexanoyl-CoA => trans-Hex-2-enoyl-CoA. Hexanoyl-CoA + FAD <=> trans-Hex-2-enoyl-CoA + FADH2 (R04751, EC 1.3.8.7). Catalysed by acyl-CoA dehydrogenase: HLV38_02590.
* Butanoyl-CoA => Crotonoyl-CoA. Butanoyl-CoA + FAD <=> FADH2 + Crotonoyl-CoA (R01175, EC 1.3.8.7). Catalysed by acyl-CoA dehydrogenase: HLV38_02590.
* Aldehyde <=> Fatty acid. Aldehyde + NAD+ + H2O <=> Fatty acid + NADH + H+ (R00631, EC 1.2.1.3). Catalysed by aldehyde dehydrogenase (NAD+): HLV38_02420.
